Pathway: Insulin resistance - Microtus oregoni (creeping vole)
KEGG pathway morg04931
Organism: Microtus oregoni (creeping vole) (Eukaryotes > Animals > Mammals > Rodents)
The steps and any description are KEGG's general ones. This genome's genes are matched to them by orthology.
Class: Human Diseases > Endocrine and metabolic disease

[Interactions and regulation (reference wiring, genes placed by orthology)]
- Ptpn1 group (Ptpn1, Ptpn11, Ptprf, 121444074 [PTPN11], 121445401 [PTPN11], 121445448 [PTPN11], 121445466 [PTPN11], 121445498 [PTPN11], 121445512 [PTPN11], 121445529 [PTPN11], 121446943 [PTPN11]) inhibits Insr.
- Ptpn1 group inhibits Irs1 by dephosphorylation.
- Insr activates Irs1 by phosphorylation.
- Irs1 activates Pik3ca group (Pik3ca, Pik3cb, Pik3r1, Pik3r2, 121441780 [PIK3CA_B_D], 121448116 [PIK3CA_B_D], 121448002 [PIK3R1_2_3]).
- Pik3ca group activates 121443525 [PRKCZ]/121448043 [PRKCZ].
- Ins indirectly activates 121441175 [RPS6KA].
- Ins activates Insr.
- 121441175 [RPS6KA] activates Ppp1cb group (Ppp1cb, Ppp1cc, Ppp1ca, Ppp1r3e, Ppp1r3d, Ppp1r3c, Ppp1r3b, Ppp1r3a) by phosphorylation.
- Ppp1cb group activates Gys2/Gys1 by dephosphorylation.
- Gys2/Gys1 activates Starch.
- Prkcb inhibits Insr by phosphorylation.
- Mtor/121448014 [MTOR] activates Rps6kb2/Rps6kb1 by phosphorylation.
- Rps6kb2/Rps6kb1 inhibits Irs1 by phosphorylation.
- Gsk3b inhibits Gys2/Gys1 by phosphorylation.
- Trib3 inhibits Akt1/Akt3/Akt2.
- Prkaa1 group (Prkaa1, Prkaa2, Prkab2, Prkab1, Prkag2, Prkag1, Prkag3) inhibits Acacb by phosphorylation.
- Malonyl-CoA inhibits Cpt1b.
- N-Acylsphingosine activates Prkcq/Prkcb/Prkcd and Ptpa.
- Prkcq/Prkcb/Prkcd inhibits Irs1 by phosphorylation.
- Ptpa inhibits Akt1/Akt3/Akt2 by dephosphorylation.
- Ins indirectly activates Nr1h3/Nr1h2 and Srebf1.
- Insr activates Irs2 by phosphorylation.
- Irs1 activates Pik3ca group.
- Irs2 activates Pik3ca group.
- Nr1h3/Nr1h2 indirectly activates Srebf1.
- Srebf1 induces expression of Acacb.
- Ppp1cb group indirectly inhibits Pygl/Pygm/Pygb by dephosphorylation.
- Pygl/Pygm/Pygb indirectly activates D-Glucose.
- D-Fructose acts indirectly on Ppargc1b.
- D-Fructose indirectly activates Mlx/Mlxip/Mlxipl.
- Ppargc1b activates Srebf1 and Mlx/Mlxip/Mlxipl.
- Mlx/Mlxip/Mlxipl induces expression of Acacb.
- D-Glucose acts indirectly on Ptpa.
- Ptpa activates Mlx/Mlxip/Mlxipl by dephosphorylation.
- Ppargc1a activates Ppara.
- Ppara activates Trib3.
- Foxo1 induces expression of Pck2/Pck1 and G6pc3/G6pc1.
- G6pc3/G6pc1 indirectly activates D-Glucose.
- Pck2/Pck1 indirectly activates D-Glucose.
- Malonyl-CoA inhibits Cpt1a.
- Diacylglycerol activates Prkce and Ikbkb.
- Prkce activates Mapk10/Mapk8/Mapk9.
- Prkce inhibits Insr by phosphorylation.
- Mapk10/Mapk8/Mapk9 inhibits Irs2 by phosphorylation.
- Insr activates 121442882 [OGT] by phosphorylation.
- Irs1 activates Pik3ca group by phosphorylation.
- Pik3ca group activates Phosphatidylinositol-3,4,5-trisphosphate.
- Phosphatidylinositol-3,4,5-trisphosphate activates Pdpk1.
- Pdpk1 activates Akt1/Akt3/Akt2 by phosphorylation.
- Akt1/Akt3/Akt2 activates Nos3 by phosphorylation.
- Akt1/Akt3/Akt2 inhibits Gsk3b and Foxo1 by phosphorylation.
- Nos3 activates Nitric oxide.
- Gys2/Gys1 glycosylates 121442882 [OGT].
- Gys2/Gys1 activates (Gal)3 (GlcNAc)4 (Man)3.
- 121442882 [OGT] inhibits Irs1, Pik3ca group, Pdpk1 and Akt1/Akt3/Akt2 by glycosylation.
- 121442882 [OGT] glycosylates Nos3, Gsk3b, Nr1h3/Nr1h2 and Mlx/Mlxip/Mlxipl.
- Pten inhibits Phosphatidylinositol-3,4,5-trisphosphate by dephosphorylation.
- Oga indirectly inhibits 121442882 [OGT].
- Il6 indirectly activates Stat3.
- Stat3 induces expression of Socs3.
- Socs3 indirectly inhibits Irs1.
- Nitric oxide inhibits Irs1.
- Tnf activates Tnfrsf1a.
- Tnfrsf1a indirectly activates Mapk10/Mapk8/Mapk9 and Ikbkb.
- Ikbkb phosphorylates Nfkbia.
- Ikbkb inhibits Irs1 by phosphorylation.
- Nfkbia dissociates from Nfkb1/Rela.
- Nfkb1/Rela indirectly activates Nos3.
- Nfkb1/Rela induces expression of Il6 and Tnf.
- Nos3 indirectly activates Nitric oxide.
- Mapk10/Mapk8/Mapk9 inhibits Irs1 by phosphorylation.
- Socs3 acts indirectly on Srebf1.
- Socs3 inhibits Irs1 and Irs2.
- Srebf1 indirectly inhibits Irs2.
- Ikbkb inhibits Irs2 by phosphorylation.
- 121442882 [OGT] glycosylates Crtc2 and Foxo1.
- Crtc2 activates Creb1 group (Creb1, Creb3l1, Creb3l4, Creb3, Creb3l3, Creb3l2, Creb5).
- Creb1 group indirectly activates Ppargc1a.
- Ppargc1a activates 121442882 [OGT].

[Genes]
- Pygl (121452461): glycogen phosphorylase, liver form [K00688; EC 2.4.1.1]
- Pygm (121454032): glycogen phosphorylase, muscle form [K00688; EC 2.4.1.1]
- Pygb (121460263): glycogen phosphorylase, brain form [K00688; EC 2.4.1.1]
- Gys2 (121437846): glycogen [starch] synthase, liver [K00693; EC 2.4.1.11]
- Gys1 (121449491): glycogen [starch] synthase, muscle [K00693; EC 2.4.1.11]
- Gfpt1 (121433755): glutamine--fructose-6-phosphate aminotransferase [isomerizing] 1 [K00820; EC 2.6.1.16]
- Gfpt2 (121456582): glutamine--fructose-6-phosphate aminotransferase [isomerizing] 2 [K00820; EC 2.6.1.16]
- 121441780: phosphatidylinositol 4,5-bisphosphate 3-kinase catalytic subunit delta isoform-like [K00922; EC 2.7.1.153]
- 121448116: phosphatidylinositol 4,5-bisphosphate 3-kinase catalytic subunit delta isoform isoform X1 [K00922; EC 2.7.1.153]
- Pik3ca (121453059): phosphatidylinositol 4,5-bisphosphate 3-kinase catalytic subunit alpha isoform [K00922; EC 2.7.1.153]
- Pik3cb (121464321): phosphatidylinositol 4,5-bisphosphate 3-kinase catalytic subunit beta isoform isoform X1 [K00922; EC 2.7.1.153]
- G6pc3 (121435992): glucose-6-phosphatase 3 [K01084; EC 3.1.3.9]
- G6pc1 (121442435): glucose-6-phosphatase catalytic subunit 1 [K01084; EC 3.1.3.9]
- Pten (121454138): phosphatidylinositol 3,4,5-trisphosphate 3-phosphatase and dual-specificity protein phosphatase PTEN [K01110; EC 3.1.3.16, 3.1.3.48, 3.1.3.67]
- Pck2 (121435017): phosphoenolpyruvate carboxykinase [GTP], mitochondrial [K01596; EC 4.1.1.32]
- Pck1 (121440880): phosphoenolpyruvate carboxykinase, cytosolic [GTP] [K01596; EC 4.1.1.32]
- Acacb (121446056): acetyl-CoA carboxylase 2 isoform X1 [K01946; EC 6.4.1.2, 6.3.4.14, 2.1.3.15]
- Nfkb1 (121450269): nuclear factor NF-kappa-B p105 subunit isoform X1 [K02580]
- 121448002: phosphatidylinositol 3-kinase regulatory subunit gamma isoform X1 [K02649]
- Pik3r1 (121455952): phosphatidylinositol 3-kinase regulatory subunit alpha isoform X1 [K02649]
- Pik3r2 (121462841): phosphatidylinositol 3-kinase regulatory subunit beta [K02649]
- Gsk3b (121461919): glycogen synthase kinase-3 beta isoform X1 [K03083; EC 2.7.11.26]
- Tnf (121435312): tumor necrosis factor isoform X1 [K03156]
- Tnfrsf1a (121435813): LOW QUALITY PROTEIN: tumor necrosis factor receptor superfamily member 1A [K03158]
- 121441175: ribosomal protein S6 kinase alpha-3 isoform X1 [K04373; EC 2.7.11.1]
- Mapk10 (121440925): mitogen-activated protein kinase 10 isoform X1 [K04440; EC 2.7.11.24]
- Mapk8 (121455025): mitogen-activated protein kinase 8 isoform X1 [K04440; EC 2.7.11.24]
- Mapk9 (121456117): mitogen-activated protein kinase 9 isoform X1 [K04440; EC 2.7.11.24]
- Akt1 (121434429): RAC-alpha serine/threonine-protein kinase [K04456; EC 2.7.11.1]
- Akt3 (121435875): RAC-gamma serine/threonine-protein kinase isoform X1 [K04456; EC 2.7.11.1]
- Akt2 (121449224): RAC-beta serine/threonine-protein kinase isoform X1 [K04456; EC 2.7.11.1]
- Ins (121457317): insulin [K04526]
- Insr (121465153): insulin receptor isoform X1 [K04527; EC 2.7.10.1]
- Rps6kb2 (121454174): ribosomal protein S6 kinase beta-2 isoform X1 [K04688; EC 2.7.11.1]
- Rps6kb1 (121457121): ribosomal protein S6 kinase beta-1 isoform X1 [K04688; EC 2.7.11.1]
- Stat3 (121442318): signal transducer and activator of transcription 3 isoform X1 [K04692]
- Socs3 (121435989): suppressor of cytokine signaling 3 [K04696]
- Nfkbia (121452602): NF-kappa-B inhibitor alpha [K04734]
- Rela (121454688): transcription factor p65 isoform X1 [K04735]
- Il6 (121439902): interleukin-6 [K05405]
- Ptprf (121448826): receptor-type tyrosine-protein phosphatase F isoform X1 [K05695; EC 3.1.3.48]
- Ptpn1 (121460249): tyrosine-protein phosphatase non-receptor type 1 [K05696; EC 3.1.3.48]
- Creb1 (121433487): cyclic AMP-responsive element-binding protein 1 isoform X1 [K05870]
- Prkcd (121455195): protein kinase C delta type [K06068; EC 2.7.11.13]
- 121434774: platelet glycoprotein 4 [K06259]
- 121459014: platelet glycoprotein 4 [K06259]
- Ppp1cb (121432896): serine/threonine-protein phosphatase PP1-beta catalytic subunit [K06269; EC 3.1.3.16]
- Ppp1cc (121446369): serine/threonine-protein phosphatase PP1-gamma catalytic subunit [K06269; EC 3.1.3.16]
- Ppp1ca (121454539): serine/threonine-protein phosphatase PP1-alpha catalytic subunit [K06269; EC 3.1.3.16]
- Pdpk1 (121463628): 3-phosphoinositide-dependent protein kinase 1 [K06276; EC 2.7.11.1]
- Irs2 (121462188): insulin receptor substrate 2 [K07187]
- Ppp1r3e (121434844): protein phosphatase 1 regulatory subunit 3E [K07189]
- Ppp1r3d (121440816): protein phosphatase 1 regulatory subunit 3D [K07189]
- Ppp1r3c (121454664): protein phosphatase 1 regulatory subunit 3C [K07189]
- Ppp1r3b (121462433): protein phosphatase 1 regulatory subunit 3B [K07189]
- Ppp1r3a (121463405): protein phosphatase 1 regulatory subunit 3A [K07189]
- Slc2a4 (121456757): solute carrier family 2, facilitated glucose transporter member 4 [K07191]
- Srebf1 (121456564): sterol regulatory element-binding protein 1 isoform X1 [K07197]
- Prkaa1 (121432949): 5'-AMP-activated protein kinase catalytic subunit alpha-1 isoform X1 [K07198; EC 2.7.11.31]
- Prkaa2 (121447974): 5'-AMP-activated protein kinase catalytic subunit alpha-2 isoform X1 [K07198; EC 2.7.11.31]
- Prkab2 (121438000): 5'-AMP-activated protein kinase subunit beta-2 [K07199]
- Prkab1 (121446539): 5'-AMP-activated protein kinase subunit beta-1 [K07199]
- Prkag2 (121439948): 5'-AMP-activated protein kinase subunit gamma-2 isoform X1 [K07200]
- Prkag1 (121441426): 5'-AMP-activated protein kinase subunit gamma-1 [K07200]
- Prkag3 (121447397): 5'-AMP-activated protein kinase subunit gamma-3 [K07200]
- Foxo1 (121452809): forkhead box protein O1 [K07201]
- Ppargc1a (121442270): peroxisome proliferator-activated receptor gamma coactivator 1-alpha isoform X1 [K07202]
- Mtor (121441746): serine/threonine-protein kinase mTOR [K07203; EC 2.7.11.1]
- 121448014: serine/threonine-protein kinase mTOR [K07203; EC 2.7.11.1]
- Ikbkb (121462326): inhibitor of nuclear factor kappa-B kinase subunit beta [K07209; EC 2.7.11.10]
- 121444074: LOW QUALITY PROTEIN: tyrosine-protein phosphatase non-receptor type 11-like [K07293; EC 3.1.3.48]
- 121445401: tyrosine-protein phosphatase non-receptor type 11-like [K07293; EC 3.1.3.48]
- 121445448: tyrosine-protein phosphatase non-receptor type 11-like [K07293; EC 3.1.3.48]
- 121445466: tyrosine-protein phosphatase non-receptor type 11-like [K07293; EC 3.1.3.48]
- 121445498: tyrosine-protein phosphatase non-receptor type 11-like [K07293; EC 3.1.3.48]
- 121445512: tyrosine-protein phosphatase non-receptor type 11-like [K07293; EC 3.1.3.48]
- 121445529: tyrosine-protein phosphatase non-receptor type 11-like [K07293; EC 3.1.3.48]
- Ptpn11 (121445850): tyrosine-protein phosphatase non-receptor type 11 isoform X1 [K07293; EC 3.1.3.48]
- 121446943: LOW QUALITY PROTEIN: tyrosine-protein phosphatase non-receptor type 11-like [K07293; EC 3.1.3.48]
- Ppara (121461119): peroxisome proliferator-activated receptor alpha isoform X1 [K07294]
- Slc2a1 (121448106): solute carrier family 2, facilitated glucose transporter member 1 [K07299]
- Slc2a2 (121452876): MFS transporter, SP family, solute carrier family 2 (facilitated glucose transporter), member 2 [K07593]
- Nr1h2 (121446727): oxysterols receptor LXR-beta isoform X1 [K08535]
- Nr1h3 (121437670): oxysterols receptor LXR-alpha isoform X1 [K08536]
- Slc27a1 (121462887): solute carrier family 27 (fatty acid transporter), member 1/4 [K08745; EC 6.2.1.-]
- Slc27a4 (121463116): solute carrier family 27 (fatty acid transporter), member 1/4 [K08745; EC 6.2.1.-]
- Slc27a2 (121465835): solute carrier family 27 (fatty acid transporter), member 2 [K08746; EC 6.2.1.-, 6.2.1.3]
- Slc27a5 (121449385): solute carrier family 27 (fatty acid transporter), member 5 [K08748; EC 6.2.1.7]
- Cpt1a (121454015): carnitine O-palmitoyltransferase 1, liver isoform [K08765; EC 2.3.1.21]
- Slc27a3 (121450903): solute carrier family 27 (fatty acid transporter), member 3 [K08772; EC 6.2.1.-]
- Creb5 (121439698): cyclic AMP-responsive element-binding protein 5 isoform X1 [K09047]
- Creb3l1 (121437635): cyclic AMP-responsive element-binding protein 3-like protein 1 [K09048]
- Creb3l4 (121450873): cyclic AMP-responsive element-binding protein 3-like protein 4 [K09048]
- Creb3 (121458259): cyclic AMP-responsive element-binding protein 3 [K09048]
- Creb3l3 (121459918): cyclic AMP-responsive element-binding protein 3-like protein 3 isoform X1 [K09048]
- Creb3l2 (121463404): cyclic AMP-responsive element-binding protein 3-like protein 2 [K09048]
- Mlx (121442476): max-like protein X isoform X1 [K09113]
- Mlxip (121446025): MLX-interacting protein isoform X1 [K09113]
- Mlxipl (121446072): carbohydrate-responsive element-binding protein isoform X1 [K09113]
- 121442882: LOW QUALITY PROTEIN: UDP-N-acetylglucosamine--peptide N-acetylglucosaminyltransferase 110 kDa subunit-like [K09667; EC 2.4.1.255]
- Agt (121447304): angiotensinogen [K09821]
- Nos3 (121439958): nitric oxide synthase, endothelial [K13242; EC 1.14.13.39]
- Oga (121453825): protein O-GlcNAcase / histone acetyltransferase [K15719; EC 3.2.1.169, 2.3.1.48]
- Irs1 (121446925): insulin receptor substrate 1 [K16172]
- Crtc2 (121451067): CREB-regulated transcription coactivator 2 isoform X1 [K16333]
- Ptpa (121462886): serine/threonine-protein phosphatase 2A activator [K17605]
- Tbc1d4 (121460202): TBC1 domain family member 4 isoform X1 [K17902]
- Ppargc1b (121440589): peroxisome proliferator-activated receptor gamma coactivator 1-beta [K17962]
- Prkce (121432846): protein kinase C epsilon type isoform X1 [K18050; EC 2.7.11.13]
- Prkcq (121432622): novel protein kinase C theta type [K18052; EC 2.7.11.13]
- 121443525: atypical protein kinase C zeta type [K18952; EC 2.7.11.13]
- 121448043: atypical protein kinase C zeta type [K18952; EC 2.7.11.13]
- Trib3 (121460246): tribbles homolog 3 [K19518]
- Cpt1b (121461260): carnitine O-palmitoyltransferase 1, muscle isoform [K19523; EC 2.3.1.21]
- Prkcb (121458065): protein kinase C beta type [K19662; EC 2.7.11.13]
